Thiamine diphosphate biosynthesis in Rhizobium grahamii CCGE 502

Class: Cofactor biosynthesis. Proteins placed by automatic annotation (unreviewed entries).

Sub-pathway: 4-methyl-5-(2-phosphoethyl)-thiazole from 5-(2-hydroxyethyl)-4-methylthiazole
Step 1 of 1: hydroxyethylthiazole kinase (EC 2.7.1.50). Genes: thiM (RGCCGE502_29428, S3H743)
  5-(2-hydroxyethyl)-4-methylthiazole + ATP = 4-methyl-5-(2-phosphooxyethyl)-thiazole + ADP + H(+) [RHEA:24212]

Sub-pathway: thiamine phosphate from 4-amino-2-methyl-5-diphosphomethylpyrimidine and 4-methyl-5-(2-phosphoethyl)-thiazole
Step 1 of 1: thiamine phosphate synthase (EC 2.5.1.3). Genes: thiE (RGCCGE502_23765, S3HRK7)
  2-[(2R,5Z)-2-carboxy-4-methylthiazol-5(2H)-ylidene]ethyl phosphate + 4-amino-2-methyl-5-(diphosphooxymethyl)pyrimidine + 2 H(+) = thiamine phosphate + CO2 + diphosphate [RHEA:47844]
  2-(2-carboxy-4-methylthiazol-5-yl)ethyl phosphate + 4-amino-2-methyl-5-(diphosphooxymethyl)pyrimidine + 2 H(+) = thiamine phosphate + CO2 + diphosphate [RHEA:47848]
  4-methyl-5-(2-phosphooxyethyl)-thiazole + 4-amino-2-methyl-5-(diphosphooxymethyl)pyrimidine + H(+) = thiamine phosphate + diphosphate [RHEA:22328]
Step 1 of 1: thiamine phosphate synthase (EC 2.5.1.3). Genes: thiE (RGCCGE502_29423, S3HMT5)
  2-(2-carboxy-4-methylthiazol-5-yl)ethyl phosphate + 4-amino-2-methyl-5-(diphosphooxymethyl)pyrimidine + 2 H(+) = thiamine phosphate + CO2 + diphosphate [RHEA:47848]
  2-[(2R,5Z)-2-carboxy-4-methylthiazol-5(2H)-ylidene]ethyl phosphate + 4-amino-2-methyl-5-(diphosphooxymethyl)pyrimidine + 2 H(+) = thiamine phosphate + CO2 + diphosphate [RHEA:47844]
  4-methyl-5-(2-phosphooxyethyl)-thiazole + 4-amino-2-methyl-5-(diphosphooxymethyl)pyrimidine + H(+) = thiamine phosphate + diphosphate [RHEA:22328]

Not placed at a step:
Member: phosphomethylpyrimidine synthase (EC 4.1.99.17). Genes: thiC (RGCCGE502_23745, S3HAV0)
  5-amino-1-(5-phospho-beta-D-ribosyl)imidazole + S-adenosyl-L-methionine = 4-amino-2-methyl-5-(phosphooxymethyl)pyrimidine + CO + 5'-deoxyadenosine + formate + L-methionine + 3 H(+) [RHEA:24840]
Member: thiazole synthase (EC 2.8.1.10). Genes: thiG (RGCCGE502_23760, S3HCN2)
  [ThiS sulfur-carrier protein]-C-terminal-Gly-aminoethanethioate + 2-iminoacetate + 1-deoxy-D-xylulose 5-phosphate = [ThiS sulfur-carrier protein]-C-terminal Gly-Gly + 2-[(2R,5Z)-2-carboxy-4-methylthiazol-5(2H)-ylidene]ethyl phosphate + 2 H2O + H(+) [RHEA:26297]
Other members. Genes: thiD (RGCCGE502_29418, S3H948), thiO (RGCCGE502_23750, S3I981)
